Peptide metabolism in Fusicatenibacter saccharivorans ERR1022400
Subsystem of AGORA2 Fusicatenibacter saccharivorans ERR1022400, a genome-scale metabolic model of Fusicatenibacter saccharivorans ERR1022400, version 2.01. It holds 18 reactions and 3 genes.

1. Hydrolysis of L-alanyl-L-aspartate, EC 3.4.11.23
   L-alanyl-L-aspartate + H2O ⇌ L-alanine + L-aspartate  (cytosol)
   Genes: (ERR1022400.contigs.RAST.CDS.3264 or ERR1022400.contigs.RAST.CDS.2616) or ERR1022400.contigs.RAST.CDS.2283

2. Hydrolysis of L-alanyl-L-glutamine, EC 3.4.11.23
   L-alanyl-L-glutamine + H2O ⇌ L-alanine + L-glutamine  (cytosol)
   Genes: (ERR1022400.contigs.RAST.CDS.2616 or ERR1022400.contigs.RAST.CDS.3264) or ERR1022400.contigs.RAST.CDS.2283

3. Hydrolysis of L-alanyl-L-glutamate, EC 3.4.11.23
   L-alanyl-L-glutamate + H2O ⇌ L-alanine + L-glutamate  (cytosol)
   Genes: (ERR1022400.contigs.RAST.CDS.3264 or ERR1022400.contigs.RAST.CDS.2616) or ERR1022400.contigs.RAST.CDS.2283

4. Hydrolysis of L-alanylglycine, EC 3.4.11.23
   L-alanylglycine + H2O ⇌ L-alanine + Glycine  (cytosol)
   Genes: (ERR1022400.contigs.RAST.CDS.3264 or ERR1022400.contigs.RAST.CDS.2616) or ERR1022400.contigs.RAST.CDS.2283

5. Hydrolysis of L-alanyl-L-histidine, EC 3.4.11.23
   L-alanyl-L-histidine + H2O ⇌ L-alanine + L-histidine  (cytosol)
   Genes: (ERR1022400.contigs.RAST.CDS.2616 or ERR1022400.contigs.RAST.CDS.3264) or ERR1022400.contigs.RAST.CDS.2283

6. Hydrolysis of L-alanyl-L-leucine, EC 3.4.11.23
   L-alanyl-L-leucine + H2O ⇌ L-alanine + L-leucine  (cytosol)
   Genes: (ERR1022400.contigs.RAST.CDS.3264 or ERR1022400.contigs.RAST.CDS.2616) or ERR1022400.contigs.RAST.CDS.2283

7. Hydrolysis of L-alanyl-L-threonine, EC 3.4.11.23
   L-alanyl-L-threonine + H2O ⇌ L-alanine + L-threonine  (cytosol)
   Genes: (ERR1022400.contigs.RAST.CDS.2616 or ERR1022400.contigs.RAST.CDS.3264) or ERR1022400.contigs.RAST.CDS.2283

8. Hydrolysis of L-methionyl-L-alanine, EC 3.4.11.23
   H2O + L-methionyl-L-alanine ⇌ L-alanine + L-methionine  (cytosol)
   Genes: (ERR1022400.contigs.RAST.CDS.2616 or ERR1022400.contigs.RAST.CDS.3264) or ERR1022400.contigs.RAST.CDS.2283

9. Hydrolysis of Glycyl-L-methionine, EC 3.4.11.23
   Glycyl-L-methionine + H2O ⇌ Glycine + L-methionine  (cytosol)
   Genes: (ERR1022400.contigs.RAST.CDS.2616 or ERR1022400.contigs.RAST.CDS.3264) or ERR1022400.contigs.RAST.CDS.2283

10. Hydrolysis of Glycyl-L-asparagine, EC 3.4.11.23
   Glycyl-L-asparagine + H2O ⇌ L-asparagine + Glycine  (cytosol)
   Genes: (ERR1022400.contigs.RAST.CDS.3264 or ERR1022400.contigs.RAST.CDS.2616) or ERR1022400.contigs.RAST.CDS.2283

11. Hydrolysis of Glycyl-L-aspartate, EC 3.4.11.23
   Glycyl-L-aspartate + H2O ⇌ L-aspartate + Glycine  (cytosol)
   Genes: (ERR1022400.contigs.RAST.CDS.3264 or ERR1022400.contigs.RAST.CDS.2616) or ERR1022400.contigs.RAST.CDS.2283

12. Hydrolysis of Glycyl-L-glutamine, EC 3.4.11.23
   Glycyl-L-glutamine + H2O ⇌ L-glutamine + Glycine  (cytosol)
   Genes: (ERR1022400.contigs.RAST.CDS.3264 or ERR1022400.contigs.RAST.CDS.2616) or ERR1022400.contigs.RAST.CDS.2283

13. Hydrolysis of Glycyl-L-glutamate, EC 3.4.11.23
   Glycyl-L-glutamate + H2O ⇌ L-glutamate + Glycine  (cytosol)
   Genes: (ERR1022400.contigs.RAST.CDS.3264 or ERR1022400.contigs.RAST.CDS.2616) or ERR1022400.contigs.RAST.CDS.2283

14. Hydrolysis of Glycylleucine, EC 3.4.11.2
   Glycylleucine + H2O ⇌ Glycine + L-leucine  (cytosol)
   Genes: (ERR1022400.contigs.RAST.CDS.3264 or ERR1022400.contigs.RAST.CDS.2616) or ERR1022400.contigs.RAST.CDS.2283

15. Hydrolysis of Glycylphenylalanine, EC 3.4.11.2
   Glycylphenylalanine + H2O ⇌ Glycine + L-phenylalanine  (cytosol)
   Genes: (ERR1022400.contigs.RAST.CDS.3264 or ERR1022400.contigs.RAST.CDS.2616) or ERR1022400.contigs.RAST.CDS.2283

16. Hydrolysis of Prolylglycine, EC 3.4.13.18
   Glycylproline + H2O ⇌ Glycine + L-proline  (cytosol)
   Genes: (ERR1022400.contigs.RAST.CDS.3264 or ERR1022400.contigs.RAST.CDS.2616) or ERR1022400.contigs.RAST.CDS.2283

17. Hydrolysis of Glycyl-L-tyrosine, EC 3.4.11.23
   Glycyl-L-tyrosine + H2O ⇌ Glycine + L-tyrosine  (cytosol)
   Genes: (ERR1022400.contigs.RAST.CDS.2616 or ERR1022400.contigs.RAST.CDS.3264) or ERR1022400.contigs.RAST.CDS.2283

18. Gly-Cys aminopeptidase
   Gly-Cys + H2O → L-cysteine + Glycine  (cytosol)
   Genes: (ERR1022400.contigs.RAST.CDS.2616 or ERR1022400.contigs.RAST.CDS.3264) or ERR1022400.contigs.RAST.CDS.2283

Genes: ERR1022400.contigs.RAST.CDS.3264, ERR1022400.contigs.RAST.CDS.2616, ERR1022400.contigs.RAST.CDS.2283